Vesicle trafficking > post-Golgi trafficking > coat protein recruiting > ARF-GTPase guanyl-nucleotide exchange > ARF-GEF factor (BIG)
Micromonas commoda, MapMan bin assignment (PLAZA 5.0)

Identifier: 22.3.2.2.2
Parent bin: Vesicle trafficking > post-Golgi trafficking > coat protein recruiting > ARF-GTPase guanyl-nucleotide exchange

Genes assigned to this bin (1):
- MCO03G088
